Peptidoglycan biosynthesis - Methylomarinum roseum
KEGG pathway mech00550
Organism: Methylomarinum roseum (Prokaryotes > Bacteria > other Gammaproteobacteria > Methylomarinum)
The steps and any description are KEGG's general ones. This genome's genes are matched to them by orthology.
Class: Metabolism > Glycan biosynthesis and metabolism

Reactions
- UDP-N-acetyl-alpha-D-glucosamine => UDP-N-acetyl-3-(1-carboxyvinyl)-D-glucosamine. Phosphoenolpyruvate + UDP-N-acetyl-alpha-D-glucosamine <=> UDP-N-acetyl-3-(1-carboxyvinyl)-D-glucosamine + Orthophosphate (R00660, EC 2.5.1.7). Catalysed by UDP-N-acetylglucosamine 1-carboxyvinyltransferase: murA (Q9L42_007350).
- UDP-N-acetyl-3-(1-carboxyvinyl)-D-glucosamine => UDP-N-acetylmuramate. UDP-N-acetylmuramate + NAD+ <=> UDP-N-acetyl-3-(1-carboxyvinyl)-D-glucosamine + NADH + H+ (R03191, EC 1.3.1.98). Catalysed by UDP-N-acetylmuramate dehydrogenase: murB (Q9L42_006350).
- UDP-N-acetylmuramate => UDP-N-acetylmuramoyl-L-alanine. ATP + UDP-N-acetylmuramate + L-Alanine <=> ADP + Orthophosphate + UDP-N-acetylmuramoyl-L-alanine (R03193, EC 6.3.2.8). Catalysed by UDP-N-acetylmuramate--alanine ligase: murC (Q9L42_006345).
- UDP-N-acetylmuramoyl-L-alanine => UDP-N-acetylmuramoyl-L-alanyl-D-glutamate. ATP + UDP-N-acetylmuramoyl-L-alanine + D-Glutamate <=> ADP + Orthophosphate + UDP-N-acetylmuramoyl-L-alanyl-D-glutamate (R02783, EC 6.3.2.9). Catalysed by UDP-N-acetylmuramoylalanine--D-glutamate ligase: murD (Q9L42_006330).
- UDP-N-acetylmuramoyl-L-alanyl-gamma-D-glutamyl-L-lysine + D-Alanyl-D-alanine => UDPMurNAc(oyl-L-Ala-D-gamma-Glu-L-Lys-D-Ala-D-Ala). ATP + UDP-N-acetylmuramoyl-L-alanyl-gamma-D-glutamyl-L-lysine + D-Alanyl-D-alanine <=> ADP + Orthophosphate + UDPMurNAc(oyl-L-Ala-D-gamma-Glu-L-Lys-D-Ala-D-Ala) (R04573, EC 6.3.2.10). Catalysed by UDP-N-acetylmuramoyl-tripeptide--D-alanyl-D-alanine ligase: murF (Q9L42_006320).
- UDPMurNAc(oyl-L-Ala-D-gamma-Glu-L-Lys-D-Ala-D-Ala) + di-trans,poly-cis-Undecaprenyl phosphate => MurAc(oyl-L-Ala-D-gamma-Glu-L-Lys-D-Ala-D-Ala)-diphospho-undecaprenol. UDPMurNAc(oyl-L-Ala-D-gamma-Glu-L-Lys-D-Ala-D-Ala) + di-trans,poly-cis-Undecaprenyl phosphate <=> UMP + MurAc(oyl-L-Ala-D-gamma-Glu-L-Lys-D-Ala-D-Ala)-diphospho-undecaprenol (R05629, EC 2.7.8.13). Catalysed by phospho-N-acetylmuramoyl-pentapeptide-transferase: mraY (Q9L42_006325).
- MurAc(oyl-L-Ala-D-gamma-Glu-L-Lys-D-Ala-D-Ala)-diphospho-undecaprenol => Undecaprenyl-diphospho-N-acetylmuramoyl-(N-acetylglucosamine)-L-alanyl-gamma-D-glutamyl-L-lysyl-D-alanyl-D-alanine. MurAc(oyl-L-Ala-D-gamma-Glu-L-Lys-D-Ala-D-Ala)-diphospho-undecaprenol + UDP-N-acetyl-alpha-D-glucosamine <=> Undecaprenyl-diphospho-N-acetylmuramoyl-(N-acetylglucosamine)-L-alanyl-gamma-D-glutamyl-L-lysyl-D-alanyl-D-alanine + UDP (R05662, EC 2.4.1.227). Catalysed by UDP-N-acetylglucosamine--N-acetylmuramyl-(pentapeptide) pyrophosphoryl-undecaprenol N-acetylglucosamine transferase: murG (Q9L42_006340).
- UDP-N-acetylmuramoyl-L-alanyl-D-glutamate => UDP-N-acetylmuramoyl-L-alanyl-gamma-D-glutamyl-meso-2,6-diaminopimelate. ATP + UDP-N-acetylmuramoyl-L-alanyl-D-glutamate + meso-2,6-Diaminoheptanedioate <=> ADP + Orthophosphate + UDP-N-acetylmuramoyl-L-alanyl-gamma-D-glutamyl-meso-2,6-diaminopimelate (R02788, EC 6.3.2.13). Catalysed by UDP-N-acetylmuramoyl-L-alanyl-D-glutamate--2,6-diaminopimelate ligase: Q9L42_006315.
- UDP-N-acetylmuramoyl-L-alanyl-gamma-D-glutamyl-meso-2,6-diaminopimelate + D-Alanyl-D-alanine => UDP-N-acetylmuramoyl-L-alanyl-D-glutamyl-6-carboxy-L-lysyl-D-alanyl-D-alanine. ATP + UDP-N-acetylmuramoyl-L-alanyl-gamma-D-glutamyl-meso-2,6-diaminopimelate + D-Alanyl-D-alanine <=> ADP + Orthophosphate + UDP-N-acetylmuramoyl-L-alanyl-D-glutamyl-6-carboxy-L-lysyl-D-alanyl-D-alanine (R04617, EC 6.3.2.10). Catalysed by UDP-N-acetylmuramoyl-tripeptide--D-alanyl-D-alanine ligase: murF.
- UDP-N-acetylmuramoyl-L-alanyl-D-glutamyl-6-carboxy-L-lysyl-D-alanyl-D-alanine + di-trans,poly-cis-Undecaprenyl phosphate => Undecaprenyl-diphospho-N-acetylmuramoyl-L-alanyl-D-glutamyl-meso-2,6-diaminopimeloyl-D-alanyl-D-alanine. UDP-N-acetylmuramoyl-L-alanyl-D-glutamyl-6-carboxy-L-lysyl-D-alanyl-D-alanine + di-trans,poly-cis-Undecaprenyl phosphate <=> UMP + Undecaprenyl-diphospho-N-acetylmuramoyl-L-alanyl-D-glutamyl-meso-2,6-diaminopimeloyl-D-alanyl-D-alanine (R05630, EC 2.7.8.13). Catalysed by phospho-N-acetylmuramoyl-pentapeptide-transferase: mraY.
- Undecaprenyl-diphospho-N-acetylmuramoyl-L-alanyl-D-glutamyl-meso-2,6-diaminopimeloyl-D-alanyl-D-alanine => Undecaprenyl-diphospho-N-acetylmuramoyl-(N-acetylglucosamine)-L-alanyl-D-glutamyl-meso-2,6-diaminopimeloyl-D-alanyl-D-alanine. Undecaprenyl-diphospho-N-acetylmuramoyl-L-alanyl-D-glutamyl-meso-2,6-diaminopimeloyl-D-alanyl-D-alanine + UDP-N-acetyl-alpha-D-glucosamine <=> Undecaprenyl-diphospho-N-acetylmuramoyl-(N-acetylglucosamine)-L-alanyl-D-glutamyl-meso-2,6-diaminopimeloyl-D-alanyl-D-alanine + UDP (R05032, EC 2.4.1.227). Catalysed by UDP-N-acetylglucosamine--N-acetylmuramyl-(pentapeptide) pyrophosphoryl-undecaprenol N-acetylglucosamine transferase: murG.
- UDP-N-acetyl-3-(1-carboxyvinyl)-D-glucosamine => UDP-N-acetylmuramate. UDP-N-acetylmuramate + NADP+ <=> UDP-N-acetyl-3-(1-carboxyvinyl)-D-glucosamine + NADPH + H+ (R03192, EC 1.3.1.98). Catalysed by UDP-N-acetylmuramate dehydrogenase: murB.
- D-Alanine <=> D-Alanyl-D-alanine. ATP + 2 D-Alanine <=> ADP + Orthophosphate + D-Alanyl-D-alanine (R01150, EC 6.3.2.4). Catalysed by D-alanine-D-alanine ligase: Q9L42_006355.
- trans,trans-Farnesyl diphosphate => di-trans,poly-cis-Undecaprenyl diphosphate. trans,trans-Farnesyl diphosphate + 8 Isopentenyl diphosphate <=> di-trans,poly-cis-Undecaprenyl diphosphate + 8 Diphosphate (R06447, EC 2.5.1.31). Catalysed by undecaprenyl diphosphate synthase: Q9L42_011125.
- di-trans,poly-cis-Undecaprenyl diphosphate => di-trans,poly-cis-Undecaprenyl phosphate. di-trans,poly-cis-Undecaprenyl diphosphate + H2O <=> di-trans,poly-cis-Undecaprenyl phosphate + Orthophosphate (R05627, EC 3.6.1.27). Catalysed by undecaprenyl-diphosphatase: Q9L42_017960; undecaprenyl-diphosphatase: Q9L42_002345.

Other genes on the map
- Q9L42_006495: penicillin-binding protein 1A [K05366; EC 2.4.99.28, 3.4.16.4]
- mrcB (Q9L42_014180): (GenBank) penicillin-binding protein 1B [K05365; EC 2.4.99.28, 3.4.16.4]
- Q9L42_005800: transglycosylase domain-containing protein [K05367; EC 2.4.99.28]
- ftsW (Q9L42_006335): (GenBank) putative lipid II flippase FtsW [K03588; EC 2.4.99.28]
- rodA (Q9L42_001805): (GenBank) rod shape-determining protein RodA [K05837; EC 2.4.99.28]
- mrdA (Q9L42_001810): (GenBank) penicillin-binding protein 2 [K05515; EC 3.4.16.4]
- Q9L42_006310: penicillin-binding protein 2 [K03587; EC 3.4.16.4]
- Q9L42_001790: D-alanyl-D-alanine carboxypeptidase family protein [K07258; EC 3.4.16.4]
- Q9L42_014830: D-alanyl-D-alanine carboxypeptidase [K07259; EC 3.4.16.4, 3.4.21.-]
